Organism: Brassica juncea

Inferred computationally, by protein orthology, from the curated rice pathway; names of forms and residue numbers follow that pathway's proteins.

Steps, following the curated links (steps without a link are placed after those that make their inputs):

Step 1: Conversion of arginine to ornithine
Reaction: H2O + L-Arg -> Urea + L-Orn
Compartment: mitochondrial matrix
Catalysed by: Homologues of Arginase, arginase activity (EC 3.5.3.1)
Where:
  L-Arg = L-argininium(1+)
  L-Orn = L-ornithinium(1+)
  Homologues of Arginase = any of BjuB08g33970S, BjuA03g33960S
Next: step 2

Step 2: Conversion of ornithine to glutamate g-semialdehyde
Reaction: L-Orn + 2OG -> L-Glu5S + L-Glu
Compartment: mitochondrial matrix
Catalysed by: Homologues of Ornithine-oxo-acid-transaminase, L-ornithine transaminase activity (EC 2.6.1.13)
Where:
  2OG = 2-oxoglutarate(2-)
  L-Glu5S = L-glutamic 5-semialdehyde zwitterion
  L-Glu = L-glutamate(1-)
  Homologues of Ornithine-oxo-acid-transaminase = any of BjuB02g54490S, BjuB02g52850S

Step 3: Conversion of P5C to L-Pro
Reaction: 1PYR-5COOH + NAD(P)H + H+ -> L-Pro + NAD(P)+
Compartment: cytosol
Catalysed by: Homologues of P5C reductase, pyrroline-5-carboxylate reductase activity (EC 1.5.1.2)
Where:
  1PYR-5COOH = (S)-1-pyrroline-5-carboxylate
  L-Pro = L-proline zwitterion
  Homologues of P5C reductase = any of BjuA10g20790S, BjuA03g52010S, BjuB02g39130S, BjuB08g55390S

Step 4: Conversion of P5C to glutamate
Reaction: 1PYR-5COOH + NAD+ -> NADH + H+ + L-Glu
Compartment: mitochondrial matrix
Catalysed by: Homologues of P5C dehydrogenase, L-glutamate gamma-semialdehyde dehydrogenase (NAD+) activity (EC 1.2.1.88)
Where:
  Homologues of P5C dehydrogenase = any of BjuB06g47790S, BjuA06g17280S

Participating genes (10): BjuA03g33960S, BjuA03g52010S, BjuA06g17280S, BjuA10g20790S, BjuB02g39130S, BjuB02g52850S, BjuB02g54490S, BjuB06g47790S, BjuB08g33970S, BjuB08g55390S

These steps make up the pathway: Arginine degradation
Plant Reactome R-BJU-1119289; GO: obsolete L-arginine catabolic process to proline via ornithine (GO:0010121)

Part of: Amino acid biosynthesis